Organism: Winogradskyella psychrotolerans RS-3. Proteins placed by automatic annotation (unreviewed entries).

Sub-pathway: L-glutamate from L-proline
Step 2 of 2: L-glutamate gamma-semialdehyde dehydrogenase (EC 1.2.1.88). Genes: ADIWIN_0087 (S7XFH6)
  L-glutamate 5-semialdehyde + NAD(+) + H2O = L-glutamate + NADH + 2 H(+) [RHEA:30235]

Pathway: L-proline degradation into L-glutamate (amino-acid degradation) in Winogradskyella psychrotolerans RS-3.
